# Pentose and glucuronate interconversions - Leucobacter muris
KEGG pathway leu00040
Organism: Leucobacter muris (Prokaryotes > Bacteria > Actinomycetota > Leucobacter)
Derived from the reference map by orthology, which does not show that the pathway is active here.
Only part of this genome's gene assignments is listed here.
Class: Metabolism > Carbohydrate metabolism

[Reactions]
  D-Glucose 1-phosphate => UDP-glucose. UTP + D-Glucose 1-phosphate <=> Diphosphate + UDP-glucose (R00289, EC 2.7.7.9). Catalysed by UTP--glucose-1-phosphate uridylyltransferase: galU (Leucomu_11300).
  L-Xylulose <=> L-Lyxose (R01906, EC 5.3.1.-). Catalysed by L-rhamnose isomerase / sugar isomerase: rhaI (Leucomu_14310).
  D-Ribulose 5-phosphate <=> D-Xylulose 5-phosphate (R01529, EC 5.1.3.1). Catalysed by ribulose-phosphate 3-epimerase: rpe (Leucomu_08915).
